MapMan bin: Protein modification > phosphorylation > bifunctional protein kinase and mRNA endoribonuclease (IRE)
Species: Vaccinium macrocarpon
Database: MapMan bin assignment (PLAZA 5.0)
Identifier: 18.4.12
Parent bin: Protein modification > phosphorylation

Genes assigned to this bin (2):
- vmacro20620
- vmacro21782
